Acetoin degradation in Halopolyspora algeriensis

Class: Ketone degradation. Proteins placed by automatic annotation (unreviewed entries).

Other members. Genes: DFQ14_105149 (A0A368VQX3)
